A KEGG organism pathway
Organism: Caldivirga maquilingensis (Prokaryotes > Archaea > Thermoproteota > Caldivirga)
Projected from a reference pathway through KEGG orthologs, so not all of it need apply to this organism.

## Genes
- Cmaq_1254: SecY protein [K03076]
- Cmaq_0296: GTP-binding signal recognition particle SRP54 G-domain [K03106; EC 3.6.5.4]
- Cmaq_0870: signal recognition particle-docking protein FtsY [K03110]
- Cmaq_0367: Ribonucleoprotein complex SRP, Srp19 component [K03105]
- Cmaq_1079: twin-arginine translocation protein, TatA/E family subunit [K03116]
- Cmaq_0725: Sec-independent protein translocase, TatC subunit [K03118]
- Cmaq_0503: peptidase S26B, signal peptidase [K13280; EC 3.4.21.89]

The pathway described above: Protein export - Caldivirga maquilingensis
KEGG pathway cma03060
Class: Genetic Information Processing > Folding, sorting and degradation

The protein export is the active transport of proteins from the cytoplasm to the exterior of the cell, or to the periplasmic compartment in Gram-negative bacteria. The sec dependent pathway is the general protein export system that transports newly synthesized proteins into or across the cell membrane. The translocation channel is formed from a conserved trimeric membrane protein complex, called the Sec61/SecY complex. The twin-arginine translocation (Tat) pathway is another protein transport system that transports folded proteins in bacteria, archaea, and chloroplasts. Many Tat systems comprise three functionally different membrane proteins, TatA, TatB, and TatC, but TatA and TatE seem to have overlapping functions, with TatA having by far the more important role.
